Organism: Acer truncatum
Source: MapMan bin assignment (PLAZA 5.0)

Component Tom6 (1):
Atru.chr12.1346

Component Tom7 (2):
Atru.chr9.1510, Atru.chr7.977

Component Tom22 (2):
Atru.chr5.1834, Atru.chr4.1916

Component Tom20 (2):
Atru.chr11.2316, Atru.chr6.2569

Component Tom40 (1):
Atru.chr12.1216

Component OM64 (1):
Atru.chr6.1140

MapMan bin: Protein translocation > mitochondrion > outer mitochondrion membrane TOM translocation system
Identifier: 23.2.1
Parent bin: Protein translocation > mitochondrion
Child terms with annotated genes: Protein translocation > mitochondrion > outer mitochondrion membrane TOM translocation system > component Tom6 (1); Protein translocation > mitochondrion > outer mitochondrion membrane TOM translocation system > component Tom7 (2); Protein translocation > mitochondrion > outer mitochondrion membrane TOM translocation system > component Tom22 (2); Protein translocation > mitochondrion > outer mitochondrion membrane TOM translocation system > component Tom20 (2); Protein translocation > mitochondrion > outer mitochondrion membrane TOM translocation system > component Tom40 (1); Protein translocation > mitochondrion > outer mitochondrion membrane TOM translocation system > component OM64 (1)
